DTDP-L-rhamnose biosynthesis in Paenibacillus taihuensis

Class: Carbohydrate biosynthesis. Proteins placed by automatic annotation (unreviewed entries).

Member: dTDP-4-dehydrorhamnose 3,5-epimerase (EC 5.1.3.13). Genes: A8990_10628 (A0A3D9SC17)
  dTDP-4-dehydro-6-deoxy-alpha-D-glucose = dTDP-4-dehydro-beta-L-rhamnose [RHEA:16969]
Other members. Genes: A8990_10630 (A0A3D9SB73), A8990_102245 (A0A3D9SE51)
